Sphingolipid metabolism - Chitinophaga agri
KEGG pathway chih00600
Organism: Chitinophaga agri (Prokaryotes > Bacteria > Bacteroidota > Chitinophaga)
Derived from the reference map by orthology, which does not show that the pathway is active here.
Class: Metabolism > Lipid metabolism

Reactions:
Dihydroceramide => N-Acylsphingosine. Dihydroceramide + 2 Ferrocytochrome b5 + Oxygen + 2 H+ <=> N-Acylsphingosine + 2 Ferricytochrome b5 + 2 H2O (R06519, EC 1.14.19.17). Catalysed by sphingolipid 4-desaturase/C4-monooxygenase: GWR21_09525.
Digalactosylceramide => Galactosylceramide. Digalactosylceramide + H2O <=> Galactosylceramide + D-Galactose (R04019, EC 3.2.1.22). Catalysed by alpha-galactosidase: GWR21_05400, GWR21_08730, GWR21_08735, GWR21_09030.
Glucosylceramide => N-Acylsphingosine. Glucosylceramide + H2O <=> D-Glucose + N-Acylsphingosine (R01498, EC 3.2.1.45). Catalysed by glucosylceramidase: GWR21_05430, GWR21_06110, GWR21_12940, GWR21_12945.
Lactosylceramide => Glucosylceramide. Lactosylceramide + H2O <=> Glucosylceramide + D-Galactose (R03355, EC 3.2.1.23). Catalysed by beta-galactosidase: GWR21_10640, GWR21_16350, GWR21_24475, GWR21_30490.
Gangliotriaosylceramide-II3 sulfate => Lactosylceramide sulfate. Gangliotriaosylceramide-II3 sulfate + H2O <=> Lactosylceramide sulfate + N-Acetyl-D-galactosamine (R12963, EC 3.2.1.52). Catalysed by hexosaminidase: GWR21_22900, GWR21_24415, GWR21_24995, GWR21_30100, GWR21_31180.
GM4 => Galactosylceramide. Galactosylceramide + N-Acetylneuraminate <=> GM4 + H2O (R04018, EC 3.2.1.18). Catalysed by sialidase-1: GWR21_21015.
Globoside => alpha-D-Galactosyl-(1->4)-beta-D-galactosyl-(1->4)-beta-D-glucosyl-(1<->1)-ceramide. alpha-D-Galactosyl-(1->4)-beta-D-galactosyl-(1->4)-beta-D-glucosyl-(1<->1)-ceramide + N-Acetyl-D-galactosamine <=> Globoside + H2O (R04184, EC 3.2.1.52). Catalysed by hexosaminidase: GWR21_22900, GWR21_24415, GWR21_24995, GWR21_30100, GWR21_31180.
alpha-D-Galactosyl-(1->4)-beta-D-galactosyl-(1->4)-beta-D-glucosyl-(1<->1)-ceramide => Lactosylceramide. alpha-D-Galactosyl-(1->4)-beta-D-galactosyl-(1->4)-beta-D-glucosyl-(1<->1)-ceramide + H2O <=> D-Galactose + Lactosylceramide (R03618, EC 3.2.1.22). Catalysed by alpha-galactosidase: GWR21_05400, GWR21_08730, GWR21_08735, GWR21_09030.
N-Acetyl-D-galactosaminyl-(N-acetylneuraminyl)-D-galactosyl-D-glucosylceramide => GM3. N-Acetyl-D-galactosaminyl-(N-acetylneuraminyl)-D-galactosyl-D-glucosylceramide + H2O <=> GM3 + N-Acetyl-D-galactosamine (R04586, EC 3.2.1.52). Catalysed by hexosaminidase: GWR21_22900, GWR21_24415, GWR21_24995, GWR21_30100, GWR21_31180.
GM3 => Lactosylceramide. Lactosylceramide + N-Acetylneuraminate <=> GM3 + H2O (R03491, EC 3.2.1.18). Catalysed by sialidase-1: GWR21_21015.
GA2 => Lactosylceramide. GA2 + H2O <=> Lactosylceramide + N-Acetyl-D-galactosamine (R03492, EC 3.2.1.52). Catalysed by hexosaminidase: GWR21_22900, GWR21_24415, GWR21_24995, GWR21_30100, GWR21_31180.
D-Glucosylsphingosine => Sphingosine. D-Glucosylsphingosine + H2O <=> D-Glucose + Sphingosine (R13178, EC 3.2.1.45). Catalysed by glucosylceramidase: GWR21_05430, GWR21_06110, GWR21_12940, GWR21_12945.
